GMP biosynthesis in Candidatus Ruthia endofausta

Class: Purine metabolism. Proteins placed by automatic annotation (unreviewed entries).

Sub-pathway: GMP from XMP (L-Gln route)
Step 1 of 1: GMP synthase (glutamine-hydrolyzing) (EC 6.3.5.2). Genes: guaA (HUE58_04570, A0A6N0HRC6)
  XMP + L-glutamine + ATP + H2O = GMP + L-glutamate + AMP + diphosphate + 2 H(+) [RHEA:11680]
